CTP biosynthesis via de novo pathway in Nonomuraea diastatica

Class: Pyrimidine metabolism. Proteins placed by automatic annotation (unreviewed entries).

Sub-pathway: UDP from UMP (UMPK route)
Step 1 of 1: UMP kinase (EC 2.7.4.22). Genes: pyrH (E1294_45650, A0A4R4VYE0)
  UMP + ATP = UDP + ADP [RHEA:24400]

Sub-pathway: CTP from UDP
Step 2 of 2: CTP synthase (glutamine hydrolyzing) (EC 6.3.4.2). Genes: pyrG (E1294_20345, A0A4R4WNW3)
  UTP + L-glutamine + ATP + H2O = CTP + L-glutamate + ADP + phosphate + 2 H(+) [RHEA:26426]
  UTP + NH4(+) + ATP = CTP + ADP + phosphate + 2 H(+) [RHEA:16597]
  L-glutamine + H2O = L-glutamate + NH4(+) [RHEA:15889]
